A KEGG organism pathway
Organism: Wolffia australiana (Eukaryotes > Plants > Monocots > Alismatales)
Derived from the reference map by orthology, which does not show that the pathway is active here.
Only part of this genome's gene assignments is listed here.

Reactions
L-Aspartate => 4-Phospho-L-aspartate. ATP + L-Aspartate <=> ADP + 4-Phospho-L-aspartate (R00480, EC 2.7.2.4). Catalysed by bifunctional aspartokinase / homoserine dehydrogenase 1: LOC144703465 (144703465).
(2S,4S)-4-Hydroxy-2,3,4,5-tetrahydrodipicolinate => 2,3,4,5-Tetrahydrodipicolinate. 2,3,4,5-Tetrahydrodipicolinate + NAD+ + H2O <=> (2S,4S)-4-Hydroxy-2,3,4,5-tetrahydrodipicolinate + NADH + H+ (R04198, EC 1.17.1.8). Catalysed by 4-hydroxy-tetrahydrodipicolinate reductase: LOC144706705 (144706705).
(2S,4S)-4-Hydroxy-2,3,4,5-tetrahydrodipicolinate => 2,3,4,5-Tetrahydrodipicolinate. 2,3,4,5-Tetrahydrodipicolinate + NADP+ + H2O <=> (2S,4S)-4-Hydroxy-2,3,4,5-tetrahydrodipicolinate + NADPH + H+ (R04199, EC 1.17.1.8). Catalysed by 4-hydroxy-tetrahydrodipicolinate reductase: LOC144706705.

Name of this pathway: Monobactam biosynthesis - Wolffia australiana
KEGG pathway wau00261
Class: Metabolism > Biosynthesis of other secondary metabolites

Monobactams are beta-lactam antibiotics containing a monocyclic beta-lactam nucleus, which is structurally different from penicillin and cephalosporin core structures with another fused ring. This diagram shows biosynthesis of nocardicin A, a naturally occurring monobactam, via the pentapeptide formed by condensation of L-4-hydroxyphenylglycine (L-pHPG), L-arginine and L-serine. Other naturally occurring monobactams are also shown but the biosynthetic pathway is not yet fully characterized. Sulfazecin and other 3-aminomonobactamic acid derivatives are derived from serine or threonine, and tabtoxinine-beta-lactam is a phytotoxin. Aztreonam, a synthetic monobactam originally isolated as SQ 26,180 from Chromobacterium violaceum, is the first clinically used monobactam.
